Organism: Trichuris trichiura. Proteins placed by automatic annotation (unreviewed entries).

Member: adrenodoxin-NADP(+) reductase (EC 1.18.1.6). Genes: TTRE_0000093301 (A0A077YY30)
  2 reduced [adrenodoxin] + NADP(+) + H(+) = 2 oxidized [adrenodoxin] + NADPH [RHEA:42312]

Pathway: cholesterol metabolism (steroid metabolism) in Trichuris trichiura.
